Bacterial secretion system - Thermotomaculum hydrothermale
KEGG pathway thyd03070
Organism: Thermotomaculum hydrothermale (Prokaryotes > Bacteria > Acidobacteriota > Thermotomaculum)
Projected from a reference pathway through KEGG orthologs, so not all of it need apply to this organism.
Class: Environmental Information Processing > Membrane transport

## Genes
TTHT_0334: outer membrane efflux protein [K12340]
TTHT_0942: RND family efflux pump outer membrane protein [K12340]
TTHT_1069: RND family efflux pump outer membrane protein [K12340]
TTHT_1918: RND family efflux pump outer membrane protein [K12340]
TTHT_0917: general secretion pathway protein
TTHT_1463: general secretion pathway protein
gspF (TTHT_1472): general secretion pathway protein F [K02455]
TTHT_0239: general secretion pathway protein G [K02456]
TTHT_0918: general secretion pathway protein G [K02456]
TTHT_1471: general secretion pathway protein G [K02456]
TTHT_1780: general secretion pathway protein G [K02456]
gspE (TTHT_1473): general secretion pathway protein E [K02454; EC 7.4.2.8]
secD (TTHT_0887): preprotein translocase subunit SecD [K03072]
secF (TTHT_0886): preprotein translocase subunit SecF [K03074]
secE (TTHT_1431): preprotein translocase subunit SecE [K03073]
secG (TTHT_1475): preprotein translocase subunit SecG [K03075]
secY (TTHT_1398): preprotein translocase subunit SecY [K03076]
yajC (TTHT_0888): preprotein translocase subunit YajC [K03210]
yidC (TTHT_2044): preprotein translocase subunit YidC [K03217]
secA (TTHT_0095): preprotein translocase subunit SecA [K03070; EC 7.4.2.8]
ftsY (TTHT_0903): fused signal recognition particle receptor [K03110]
ffh (TTHT_0314): signal recognition particle subunit SRP54 [K03106; EC 3.6.5.4]
tatA (TTHT_0417): sec-independent protein translocase protein TatA [K03116]
tatB (TTHT_0418): sec-independent protein translocase protein TatB [K03117]
tatC (TTHT_0419): sec-independent protein translocase protein TatC [K03118]
